Staphylococcus aureus FORC_026
==============================

Carbohydrate-active enzymes of this genome, by CAZy family (locus or protein name [GenBank protein]).
Taxonomy ID: 1280
Lineage: cellular organisms; Bacteria; Bacillati; Bacillota; Bacilli; Caryophanales; Staphylococcaceae; Staphylococcus
Glycoside Hydrolases (GH) in 12 proteins; GlycosylTransferases (GT) in 21 proteins; Polysaccharide Lyases (PL) in 1 proteins; Carbohydrate Esterases (CE) in 2 proteins; Carbohydrate-Binding Modules (CBM) in 6 proteins

GH1
  FORC26_0237 [APC76252.1]
  FORC26_1927 [APC77942.1]
GH13
  FORC26_1350 [APC77365.1]
  FORC26_0422 [APC76437.1]
GH32
  FORC26_1784 [APC77799.1]
GH73
  FORC26_0904 [APC76919.1]
  FORC26_1605 [APC77620.1]
  FORC26_2353 [APC78368.1]
  FORC26_2030 [APC78045.1]
GH170
  FORC26_0159 [APC76174.1]
GHnc
  FORC26_1837 [APC77852.1]
  FORC26_2278 [APC78293.1]
GT2
  FORC26_0229 [APC76244.1]
  FORC26_2375 [APC78390.1]
  FORC26_0656 [APC76671.1]
  FORC26_0592 [APC76607.1]
  FORC26_2272 [APC78287.1]
GT4
  FORC26_2357 [APC78372.1]
  FORC26_0886 [APC76901.1]
  FORC26_0512 [APC76527.1]
  FORC26_0513 [APC76528.1]
  FORC26_0099 [APC76114.1]
  FORC26_1304 [APC77319.1]
  FORC26_0131 (fragment) [APC76146.1]
GT8
  FORC26_2356 [APC78371.1]
GT26
  FORC26_0588 [APC76603.1]
GT28
  FORC26_1262 [APC77277.1]
  FORC26_0869 [APC76884.1]
GT51
  FORC26_1563 [APC77578.1]
  FORC26_1296 [APC77311.1]
  FORC26_1696 [APC77711.1]
GT119
  FORC26_0963 [APC76978.1]
  FORC26_1826 [APC77841.1]
PL8
  FORC26_1939 [APC77954.1]
CE4
  FORC26_2377 [APC78392.1]
CE9
  FORC26_0653 [APC76668.1]
CBM50
  FORC26_1093 [APC77108.1]
  FORC26_1324 [APC77339.1]
  FORC26_0080 [APC76095.1]
  FORC26_0706 [APC76721.1]
CBM50+CBM50
  FORC26_0616 [APC76631.1]
CBM50+CBM50+CBM50
  FORC26_0412 [APC76427.1]